Psteckii (Penicillium-GEMs): L-rhamnose degradation II
Organism: Penicillium steckii
4 reactions and 7 genes.
The model file names no subsystems; reactions are grouped by the subsystem or pathway that their identifiers have in BiGG, VMH, KEGG or MetaCyc, so a group may be only a fragment of its pathway.

- L-rhamnofuranose + NAD+ => NADH + H+ + L-rhamnono-1,4-lactone in the CCO-CYTOSOL. no name ENZRXN-18728, encoded by PENSP13T00000004733.
- L-rhamnono-1,4-lactone + H2O => L-rhamnonate + H+ in the CCO-CYTOSOL. no name ENZRXN-18747, encoded by PENSP13T00000003804.
- L-rhamnonate => H2O + 2-dehydro-3-deoxy-L-rhamnonate in the CCO-CYTOSOL. no name ENZRXN-18748, encoded by PENSP13T00000004390.
- 2-dehydro-3-deoxy-L-rhamnonate <=> (S)-lactaldehyde + pyruvate in the CCO-CYTOSOL. no name ENZRXN-18752, encoded by PENSP13T00000000155 or PENSP13T00000001950 or PENSP13T00000002154 or PENSP13T00000002746.